MapMan bin: RNA biosynthesis > RNA polymerase II-dependent transcription > transcription co-activation > MEDIATOR complex > head module > component MED28
Species: Allium sativum
Database: MapMan bin assignment (PLAZA 5.0)
Identifier: 15.3.4.4.1.9
Parent bin: RNA biosynthesis > RNA polymerase II-dependent transcription > transcription co-activation > MEDIATOR complex > head module

Genes assigned to this bin (1):
- Asa7G05039
